L-serine biosynthesis in Maudiozyma barnettii

Class: Amino-acid biosynthesis. Proteins placed by automatic annotation (unreviewed entries).

Sub-pathway: L-serine from 3-phospho-D-glycerate
Step 1 of 3: phosphoglycerate dehydrogenase (EC 1.1.1.95). Genes: KABA2_01S08998 (A0A8H2VBI3)
  (2R)-3-phosphoglycerate + NAD(+) = 3-phosphooxypyruvate + NADH + H(+) [RHEA:12641]
Step 1 of 3: phosphoglycerate dehydrogenase (EC 1.1.1.95); 2-oxoglutarate reductase (EC 1.1.1.399). Genes: KABA2_03S10142 (A0A8H2VE98)
  (2R)-3-phosphoglycerate + NAD(+) = 3-phosphooxypyruvate + NADH + H(+) [RHEA:12641]
  (R)-2-hydroxyglutarate + NAD(+) = 2-oxoglutarate + NADH + H(+) [RHEA:49612]
Step 2 of 3: phosphoserine transaminase (EC 2.6.1.52). Genes: KABA2_04S03960 (A0A8H2VFP1)
  O-phospho-L-serine + 2-oxoglutarate = 3-phosphooxypyruvate + L-glutamate [RHEA:14329]
  4-(phosphooxy)-L-threonine + 2-oxoglutarate = (R)-3-hydroxy-2-oxo-4-phosphooxybutanoate + L-glutamate [RHEA:16573]

Not placed at a step:
Other members. Genes: KABA2_09S05126 (A0A8H2ZJZ6)
